FAD biosynthesis in Vibrio galatheae

Class: Cofactor biosynthesis. Proteins placed by automatic annotation (unreviewed entries).

Sub-pathway: FAD from FMN
Step 1 of 1: FAD synthase (EC 2.7.7.2); riboflavin kinase (EC 2.7.1.26). Genes: TW81_07960 (A0A0F4NNN1)
  FMN + ATP + H(+) = FAD + diphosphate [RHEA:17237]
  riboflavin + ATP = FMN + ADP + H(+) [RHEA:14357]
